MapMan bin: Protein modification > phosphorylation > TKL protein kinase superfamily > LRR-VIII protein kinase families
Species: Zostera marina
Database: MapMan bin assignment (PLAZA 5.0)
Identifier: 18.4.1.8
Parent bin: Protein modification > phosphorylation > TKL protein kinase superfamily
Child terms with annotated genes: Protein modification > phosphorylation > TKL protein kinase superfamily > LRR-VIII protein kinase families > protein kinase (LRR-VIII-1) (3); Protein modification > phosphorylation > TKL protein kinase superfamily > LRR-VIII protein kinase families > protein kinase (LRR-VIII-2) (6)

Protein modification > phosphorylation > TKL protein kinase superfamily > LRR-VIII protein kinase families > protein kinase (LRR-VIII-1) (3):
- Zosma02g17360
- Zosma01g29150
- Zosma02g17080

Protein modification > phosphorylation > TKL protein kinase superfamily > LRR-VIII protein kinase families > protein kinase (LRR-VIII-2) (6):
- Zosma01g35550
- Zosma03g36280
- Zosma04g03980
- Zosma04g20920
- Zosma04g22690
- Zosma587g00080
